Organism: Clostridium tyrobutyricum DIVETGP. Proteins placed by automatic annotation (unreviewed entries).

Sub-pathway: xanthine from guanine
Step 1 of 1: guanine deaminase (EC 3.5.4.3). Genes: CTDIVETGP_2753 (W6N7F8)
  guanine + H2O + H(+) = xanthine + NH4(+) [RHEA:14665]

Pathway: guanine degradation (purine metabolism) in Clostridium tyrobutyricum DIVETGP.
